# Predicted complex ACBD6-AUTS2-BCOR-BHLHE22 and others
Organism: Homo sapiens
Complex Portal accession: CPX-26041

Components:
- RING1 (E3 ubiquitin-protein ligase RING1, UniProt Q06587)
- PCGF3 (Polycomb group RING finger protein 3, UniProt Q3KNV8)
- BCOR (BCL-6 corepressor, UniProt Q6W2J9)
- PCGF5 (Polycomb group RING finger protein 5, UniProt Q86SE9)
- YAF2 (YY1-associated factor 2, UniProt Q8IY57)
- RYBP (RING1 and YY1-binding protein, UniProt Q8N488)
- BHLHE22 (Class E basic helix-loop-helix protein 22, UniProt Q8NFJ8)
- RP9 (Retinitis pigmentosa 9 protein, UniProt Q8TA86)
- AUTS2 (Autism susceptibility gene 2 protein, UniProt Q8WXX7)
- L3MBTL2 (Lethal(3)malignant brain tumor-like protein 2, UniProt Q969R5)
- ACBD6 (Acyl-CoA-binding domain-containing protein 6, UniProt Q9BR61)
- PCGF1 (Polycomb group RING finger protein 1, UniProt Q9BSM1)
- FBRS (Probable fibrosin-1, UniProt Q9HAH7)
- FBRSL1 (Fibrosin-1-like protein, UniProt Q9HCM7)
- GPATCH2 (G patch domain-containing protein 2, UniProt Q9NW75)
- GPATCH2L (G patch domain-containing protein 2-like, UniProt Q9NWQ4)
- RPS6KA6 (Ribosomal protein S6 kinase alpha-6, UniProt Q9UK32)

Evidence: machine learning method evidence used in automatic assertion (ECO:0008004)